Pathway: Fanconi anemia pathway - Etheostoma spectabile (orangethroat darter)
KEGG pathway esp03460
Organism: Etheostoma spectabile (orangethroat darter) (Eukaryotes > Animals > Fishes > other Teleostei)
Derived from the reference map by orthology, which does not show that the pathway is active here.
Class: Genetic Information Processing > Replication and repair

Interactions and regulation (reference wiring, genes placed by orthology):
* Key: -> activation, -| inhibition, => induced expression, =| repressed expression, --- binding, -+- dissociation, ..> indirect effect, -/- lost interaction, ... state change.
* The complex of atrip + atr phosphorylates fancm, 116693367 [FANCA]/116693369 [FANCA], fancg and fanci
* fancm --- faap24; cenps group (cenps, 116674657 [STRA13], 116702566 [STRA13], 116706980 [STRA13])
* faap24 --- telo2
* telo2 -> atr
* atr phosphorylates brca1
* the complex of usp1 + 116677049 [WDR48]/116698676 [WDR48] -| fancl
* The complex of fancm + fancg + fancl + faap100 + 116693367 [FANCA]/116693369 [FANCA] + fancb + ube2t + cenps group + fancc + faap24 + hes4/hes1/116699781 [HES1] + fance/116674780 [FANCE] + fancf ubiquitinates fanci and fancd2
* fancd2 -> brca2; fan1
* brca2 -> rad51
* fan1 -> the complex of mlh1 + pms2
* the complex of blm + rmi1 + rmi2 + top3b/top3a --- fancm; rpa1 group (rpa1, rpa2, rpa3, 116700221 [RFA1], 116693473 [RPA3])
* brip1 --- the complex of palb2 + brca2
* brip1 -> the complex of mlh1 + pms2
* the complex of palb2 + brca2 -> rad51c

Genes:
* rev3l (116705939): DNA polymerase zeta catalytic subunit isoform X1 [K02350; EC 2.7.7.7]
* top3b (116686286): DNA topoisomerase 3-beta-1 [K03165; EC 5.6.2.1]
* top3a (116703099): DNA topoisomerase 3-alpha [K03165; EC 5.6.2.1]
* polh (116705195): DNA polymerase eta [K03509; EC 2.7.7.7]
* poli (116689122): DNA polymerase iota isoform X1 [K03510; EC 2.7.7.7]
* polk (116689611): DNA polymerase kappa [K03511; EC 2.7.7.7]
* rev1 (116697723): DNA repair protein REV1 isoform X1 [K03515; EC 2.7.7.-]
* rad51 (116706728): DNA repair protein RAD51 homolog 1 [K04482]
* hes4 (116692904): transcription factor HES-4 isoform X1 [K06054]
* hes1 (116696020): transcription factor HES-1 [K06054]
* 116699781: transcription factor HES-1-B-like [K06054]
* atr (116670007): serine/threonine-protein kinase ATR [K06640; EC 2.7.11.1]
* rpa1 (116672573): replication protein A 70 kDa DNA-binding subunit isoform X1 [K07466]
* 116700221: replication protein A 70 kDa DNA-binding subunit-like isoform X1 [K07466]
* mlh1 (116693537): DNA mismatch repair protein Mlh1 [K08734]
* brca2 (116671031): LOW QUALITY PROTEIN: breast cancer type 2 susceptibility protein [K08775]
* mus81 (116669505): crossover junction endonuclease MUS81 [K08991; EC 3.1.22.-]
* slx4 (116701806): structure-specific endonuclease subunit SLX4 [K10484]
* brca1 (116670727): breast cancer type 1 susceptibility protein isoform X1 [K10605; EC 2.3.2.27]
* fancl (116697183): LOW QUALITY PROTEIN: E3 ubiquitin-protein ligase FANCL [K10606; EC 2.3.2.27]
* rpa2 (116691729): replication protein A 32 kDa subunit isoform X1 [K10739]
* rpa3 (116686273): replication protein A 14 kDa subunit-like [K10740]
* 116693473: replication protein A 14 kDa subunit-like [K10740]
* ercc4 (116670822): DNA repair endonuclease XPF isoform X1 [K10848; EC 3.1.-.-]
* ercc1 (116697705): DNA excision repair protein ERCC-1 [K10849]
* pms2 (116671656): mismatch repair endonuclease PMS2 [K10858]
* rad51c (116679426): DNA repair protein RAD51 homolog 3 [K10870]
* 116671039: LOW QUALITY PROTEIN: crossover junction endonuclease EME1-like [K10882; EC 3.1.22.-]
* 116705644: crossover junction endonuclease EME1-like [K10882; EC 3.1.22.-]
* 116693367: Fanconi anemia group A protein-like isoform X1 [K10888]
* 116693369: Fanconi anemia group A protein-like isoform X1 [K10888]
* fancb (116697931): Fanconi anemia group B protein isoform X1 [K10889]
* fancc (116688886): Fanconi anemia group C protein [K10890]
* fancd2 (116688360): Fanconi anemia group D2 protein isoform X1 [K10891]
* 116674780: LOW QUALITY PROTEIN: Fanconi anemia group E protein-like [K10892]
* fance (116692337): Fanconi anemia group E protein-like [K10892]
* fancf (116693884): Fanconi anemia group F protein [K10893]
* fancg (116689246): Fanconi anemia group G protein isoform X1 [K10894]
* fanci (116694046): Fanconi anemia group I protein isoform X1 [K10895]
* fancm (116670269): LOW QUALITY PROTEIN: Fanconi anemia group M protein [K10896]
* palb2 (116696779): LOW QUALITY PROTEIN: partner and localizer of BRCA2 [K10897]
* faap24 (116693792): Fanconi anemia core complex-associated protein 24 [K10898]
* blm (116694175): Bloom syndrome protein isoform X1 [K10901; EC 5.6.2.4]
* atrip (116688645): ATR-interacting protein [K10905]
* rmi1 (116688899): recQ-mediated genome instability protein 1 [K10990]
* faap100 (116670936): Fanconi anemia core complex-associated protein 100 [K10993]
* telo2 (116671804): telomere length regulation protein TEL2 homolog isoform X1 [K11137]
* cenps (116688473): centromere protein S-like isoform X1 [K11511]
* usp1 (116695007): ubiquitin carboxyl-terminal hydrolase 1 isoform X1 [K11832; EC 3.4.19.12]
* ube2t (116692462): ubiquitin-conjugating enzyme E2 T [K13960; EC 2.3.2.23]
* slx1b (116707431): structure-specific endonuclease subunit slx1-like [K15078; EC 3.6.1.-]
* 116674657: centromere protein X-like [K15360]
* 116702566: centromere protein X-like [K15360]
* 116706980: centromere protein X-like [K15360]
* 116677049: LOW QUALITY PROTEIN: WD repeat-containing protein 48-like [K15361]
* 116698676: WD repeat-containing protein 48 isoform X1 [K15361]
* brip1 (116678258): Fanconi anemia group J protein isoform X1 [K15362; EC 5.6.2.3]
* fan1 (116693862): fanconi-associated nuclease 1 [K15363; EC 3.1.21.-, 3.1.4.1]
* rmi2 (116703113): recQ-mediated genome instability protein 2 [K15365]
* poln (116706990): DNA polymerase nu isoform X1 [K16618; EC 2.7.7.7]
